# Biosynthesis of vancomycin group antibiotics - Delftia lacustris
KEGG pathway dla01055
Organism: Delftia lacustris (Prokaryotes > Bacteria > Betaproteobacteria > Delftia)
Derived from the reference map by orthology, which does not show that the pathway is active here.
Class: Metabolism > Metabolism of terpenoids and polyketides

Reactions:
* dTDP-glucose => dTDP-4-oxo-6-deoxy-D-glucose. dTDP-glucose <=> dTDP-4-oxo-6-deoxy-D-glucose + H2O (R06513, EC 4.2.1.46). Catalysed by dTDP-glucose 4,6-dehydratase: rfbB (I6G47_18165).
* (S)-4-Hydroxymandelate => 4-Hydroxyphenylglyoxylate. (S)-4-Hydroxymandelate + Oxygen <=> 4-Hydroxyphenylglyoxylate + Hydrogen peroxide (R06633, EC 1.1.3.46). Catalysed by 4-hydroxymandelate oxidase: I6G47_01340.
